5-aminoimidazole ribonucleotide biosynthesis II

Organism: Zea mays CML333
Source: MaizeGDB_E2P2_CML333 E2P2 pathway table (computationally predicted pathway/genome database)

Identifier: PWY-6122
Pathway class: 5-Aminoimidazole Ribonucleotide Biosynthesis
Evidence in the reference record: experimental

Reactions in order:
1. 5-phospho-α-D-ribose 1-diphosphate + L-glutamine + H2O => 5-phospho-β-D-ribosylamine + diphosphate + L-glutamate (EC 2.4.2.14; PRPPAMIDOTRANS-RXN)
   enzyme: amidophosphoribosyltransferase, encoded by Zm00026ab147160, Zm00026ab291570, Zm00026ab292370, Zm00026ab352110, Zm00026ab391320
2. 5-phospho-β-D-ribosylamine + ATP + glycine => H+ + ADP + phosphate + N1-(5-phospho-β-D-ribosyl)glycinamide (EC 6.3.4.13; GLYRIBONUCSYN-RXN)
   enzyme: phosphoribosylamine--glycine ligase, encoded by Zm00026ab297510, Zm00026ab345650
3. N1-(5-phospho-β-D-ribosyl)glycinamide + formate + ATP => H+ + N2-formyl-N1-(5-phospho-β-D-ribosyl)glycinamide + ADP + phosphate (EC 6.3.1.21; GARTRANSFORMYL2-RXN)
   no enzyme is linked to this step in the database
4. ATP + N2-formyl-N1-(5-phospho-β-D-ribosyl)glycinamide + L-glutamine + H2O => H+ + L-glutamate + ADP + phosphate + 2-(formamido)-N1-(5-phospho-β-D-ribosyl)acetamidine (EC 6.3.5.3; FGAMSYN-RXN)
   enzyme: phosphoribosylformylglycinamidine synthase, encoded by Zm00026ab055410, Zm00026ab067820
5. ATP + 2-(formamido)-N1-(5-phospho-β-D-ribosyl)acetamidine => H+ + ADP + phosphate + 5-amino-1-(5-phospho-β-D-ribosyl)imidazole (EC 6.3.3.1; AIRS-RXN)
   enzyme: phosphoribosylformylglycinamidine cyclo-ligase, encoded by Zm00026ab115070, Zm00026ab287330, Zm00026ab353530

Genes (12): Zm00026ab147160, Zm00026ab291570, Zm00026ab292370, Zm00026ab352110, Zm00026ab391320, Zm00026ab297510, Zm00026ab345650, Zm00026ab055410, Zm00026ab067820, Zm00026ab115070, Zm00026ab287330, Zm00026ab353530
